Translation factors in Natronococcus occultus SP4

Genome GCF_000328685.1 (Euryarchaeota); 13 of 21 orthologous groups present.

- SUI1, Translation initiation factor 1 (eIF-1/SUI1) (COG0023): NATOC_RS18470 (WP_015323004.1, 98 aa)
- Efp, Translation elongation factor P (EF-P)/translation initiation factor 5A (eIF-5A) (COG0231): NATOC_RS09640 (WP_015321246.1, 124 aa)
- InfA, Translation initiation factor IF-1 (COG0361): NATOC_RS09170 (WP_217255562.1, 96 aa), NATOC_RS18885 (WP_015323084.1, 96 aa)
- FusA, Translation elongation factor EF-G, a GTPase (COG0480): NATOC_RS01005 (WP_015319545.1, 728 aa)
- InfB, Translation initiation factor IF-2, a GTPase (COG0532): NATOC_RS03805 (WP_015320101.1, 599 aa)
- SUI2, Translation initiation factor 2, alpha subunit (eIF-2alpha) (COG1093): NATOC_RS02760 (WP_015319890.1, 266 aa)
- GCD2, Translation initiation factor 2B subunit, eIF-2B alpha/beta/delta family (COG1184): NATOC_RS01905 (WP_049888621.1, 326 aa), NATOC_RS07145 (WP_015320757.1, 283 aa), NATOC_RS11875 (WP_015321695.1, 438 aa)
- eRF1, Peptide chain release factor 1 (eRF1) (COG1503): NATOC_RS01985 (WP_015319739.1, 303 aa), NATOC_RS09400 (WP_015321197.1, 357 aa), NATOC_RS10640 (WP_015321445.1, 419 aa)
- GCD7, Translation initiation factor 2, beta subunit (eIF-2beta)/eIF-5 N-terminal domain (COG1601): NATOC_RS09005 (WP_015321120.1, 203 aa)
- TIF6, Translation initiation factor 6 (eIF-6) (COG1976): NATOC_RS00510 (WP_015319446.1, 221 aa)
- EFB1, Translation elongation factor EF-1beta (COG2092): NATOC_RS12375 (WP_015321786.1, 88 aa)
- TEF1, Translation elongation factor EF-1alpha (GTPase) (COG5256): NATOC_RS10180 (WP_015321352.1, 421 aa)
- GCD11, Translation initiation factor 2, gamma subunit (eIF-2gamma, GTPase) (COG5257): NATOC_RS11265 (WP_015321574.1, 417 aa)
Not found in this genome: TufA (COG0050), Pth (COG0193), PrfA (COG0216), Tsf (COG0264), InfC (COG0290), PrfB (COG1186), SelB (COG3276), PrfC (COG4108)
